Propanoate metabolism in Sinorhizobium medicae WSM419
Subsystem of EMBL GEMs Sinorhizobium medicae WSM419, a genome-scale metabolic model of Sinorhizobium medicae WSM419. It holds 3 reactions and 3 genes.
The model file names no subsystems; reactions are grouped by the subsystem or pathway that their identifiers have in BiGG, VMH, KEGG or MetaCyc, so a group may be only a fragment of its pathway.

reaction | equation | compartment | EC | gene rule | PMID
Acetyl-CoA synthase (propionate) | ATP + CoA + Propionate (n-C3:0) → AMP + Propanoyl-CoA + Diphosphate | cytosol | 6.2.1.17 | YP_001326009.1 or YP_001328855.1 | -
Propionyl-CoA carboxylase | ATP + Bicarbonate + Propanoyl-CoA → ADP + H+ + (S)-Methylmalonyl-CoA + Phosphate | cytosol | 6.4.1.3 | YP_001312977.1 | -
(S)-Methylmalonate semialdehyde:NAD+ oxidoreductase (CoA-propanoylating) | CoA + NAD+ + (S)-Methylmalonate semialdehyde → CO2 + NADH + Propanoyl-CoA | cytosol | 1.2.1.27 | - | -